GDP-alpha-D-mannose biosynthesis in Ordospora colligata OC4

Class: Nucleotide-sugar biosynthesis. Proteins placed by automatic annotation (unreviewed entries).

Sub-pathway: alpha-D-mannose 1-phosphate from D-fructose 6-phosphate
Step 2 of 2: phosphomannomutase (EC 5.4.2.8). Genes: M896_012330 (A0A0B2UNC4)
  alpha-D-mannose 1-phosphate = D-mannose 6-phosphate [RHEA:11140]

Sub-pathway: GDP-alpha-D-mannose from alpha-D-mannose 1-phosphate (GTP route)
Step 1 of 1: mannose-1-phosphate guanylyltransferase (EC 2.7.7.13). Genes: M896_120560 (A0A0B2UIG8)
  alpha-D-mannose 1-phosphate + GTP + H(+) = GDP-alpha-D-mannose + diphosphate [RHEA:15229]
